Pathway: One carbon pool by folate - Candidatus Nitrosocosmicus oleophilus
KEGG pathway taa00670
Organism: Candidatus Nitrosocosmicus oleophilus (Prokaryotes > Archaea > Nitrososphaerota > Nitrosocosmicus)
The steps and any description are KEGG's general ones. This genome's genes are matched to them by orthology.
Class: Metabolism > Metabolism of cofactors and vitamins

[C1-unit interconversion, prokaryotes (module M00140, partly present)]
1) Tetrahydrofolate <=> 5,10-Methylenetetrahydrofolate. 5,10-Methylenetetrahydrofolate + Glycine + H2O <=> Tetrahydrofolate + L-Serine (R00945, EC 2.1.2.1). Catalysed by glycine hydroxymethyltransferase: glyA (NMY3_00797).
2) 5,10-Methylenetetrahydrofolate <=> 5,10-Methenyltetrahydrofolate. 5,10-Methylenetetrahydrofolate + NADP+ <=> 5,10-Methenyltetrahydrofolate + NADPH (R01220, EC 1.5.1.5). Catalysed by methylenetetrahydrofolate dehydrogenase (NADP+) / methenyltetrahydrofolate cyclohydrolase: folD (NMY3_02934).
3) 5,10-Methenyltetrahydrofolate <=> 10-Formyltetrahydrofolate. 5,10-Methenyltetrahydrofolate + H2O <=> 10-Formyltetrahydrofolate + H+ (R01655, EC 3.5.4.9). Catalysed by methylenetetrahydrofolate dehydrogenase (NADP+) / methenyltetrahydrofolate cyclohydrolase: folD.
4) 10-Formyltetrahydrofolate <=> Tetrahydrofolate. Reaction R00943. No gene is listed for this step.

[Methionine degradation (module M00035, partly present)]
1) L-Methionine => S-Adenosyl-L-methionine. Orthophosphate + Diphosphate + S-Adenosyl-L-methionine <=> ATP + L-Methionine + H2O (R00177, EC 2.5.1.6). Catalysed by S-adenosylmethionine synthetase: metK (NMY3_01890).
2) S-Adenosyl-L-methionine => S-Adenosyl-L-homocysteine. Reaction R04858. No gene is listed for this step.
3) S-Adenosyl-L-homocysteine => L-Homocysteine. S-Adenosyl-L-homocysteine + H2O <=> Adenosine + L-Homocysteine (R00192, EC 3.13.2.1). Catalysed by adenosylhomocysteinase: ahcY_1 (NMY3_02239), ahcY_2 (NMY3_02954).
4) L-Serine + L-Homocysteine => L-Cystathionine. Reaction R01290. No gene is listed for this step.

[Further reactions]
5-Methyltetrahydrofolate <=> Tetrahydrofolate. 5-Methyltetrahydrofolate + L-Homocysteine <=> Tetrahydrofolate + L-Methionine (R00946, EC 2.1.1.13). Catalysed by 5-methyltetrahydrofolate--homocysteine methyltransferase: metH_1 (NMY3_02485), metH_2 (NMY3_02486).
Folinic acid => 5,10-Methenyltetrahydrofolate. ATP + Folinic acid + H+ <=> ADP + Orthophosphate + 5,10-Methenyltetrahydrofolate (R02301, EC 6.3.3.2). Catalysed by 5-formyltetrahydrofolate cyclo-ligase: NMY3_02933.
5,10-Methenyltetrahydrofolate => Tetrahydrofolate. 5'-Phosphoribosylglycinamide + 5,10-Methenyltetrahydrofolate + H2O <=> 5'-Phosphoribosyl-N-formylglycinamide + Tetrahydrofolate (R04326, EC 2.1.2.2). Catalysed by phosphoribosylglycinamide formyltransferase 1: purN (NMY3_02338).
10-Formyltetrahydrofolate => Tetrahydrofolate. 10-Formyltetrahydrofolate + H2O <=> Formate + Tetrahydrofolate (R00944, EC 3.5.1.10). Catalysed by formyltetrahydrofolate deformylase: purU (NMY3_01456).
10-Formyltetrahydrofolate <=> Tetrahydrofolate. 10-Formyltetrahydrofolate + 5'-Phosphoribosylglycinamide <=> Tetrahydrofolate + 5'-Phosphoribosyl-N-formylglycinamide (R04325, EC 2.1.2.2). Catalysed by phosphoribosylglycinamide formyltransferase 1: purN.

[Other genes on the map]
gcvH (NMY3_03259): Glycine cleavage system H protein [K02437]

[Compounds on the reference map, across all species]
Tetrahydrofolate; 5,10-Methylenetetrahydrofolate; 10-Formyltetrahydrofolate; Dihydrofolate; 5-Methyltetrahydrofolate; 5,10-Methenyltetrahydrofolate; Folate; 5-Formiminotetrahydrofolate; Folinic acid

[Related pathways]
Folate biosynthesis
